# Galactose metabolism - Thermovirga lienii
KEGG pathway tli00052
Organism: Thermovirga lienii (Prokaryotes > Bacteria > Synergistota > Thermovirga)
Derived from the reference map by orthology, which does not show that the pathway is active here.
Class: Metabolism > Carbohydrate metabolism

[Reactions]
- UDP-alpha-D-galactose <=> UDP-glucose. UDP-glucose <=> UDP-alpha-D-galactose (R00291, EC 5.1.3.2). Catalysed by UDP-glucose 4-epimerase: Tlie_1271.
- D-Tagatose 6-phosphate <=> D-Tagatose 1,6-bisphosphate. D-Tagatose 6-phosphate + ATP <=> D-Tagatose 1,6-bisphosphate + ADP (R03236, EC 2.7.1.11). Catalysed by 6-phosphofructokinase 1: Tlie_0575.
- D-Tagatose 6-phosphate <=> D-Tagatose 1,6-bisphosphate. CTP + D-Tagatose 6-phosphate <=> CDP + D-Tagatose 1,6-bisphosphate (R03237, EC 2.7.1.11). Catalysed by 6-phosphofructokinase 1: Tlie_0575.
- D-Tagatose 6-phosphate <=> D-Tagatose 1,6-bisphosphate. UTP + D-Tagatose 6-phosphate <=> UDP + D-Tagatose 1,6-bisphosphate (R03238, EC 2.7.1.11). Catalysed by 6-phosphofructokinase 1: Tlie_0575.
- D-Tagatose 6-phosphate <=> D-Tagatose 1,6-bisphosphate. ITP + D-Tagatose 6-phosphate <=> IDP + D-Tagatose 1,6-bisphosphate (R03239, EC 2.7.1.11). Catalysed by 6-phosphofructokinase 1: Tlie_0575.
- D-Glucose 1-phosphate <=> UDP-glucose. UTP + D-Glucose 1-phosphate <=> Diphosphate + UDP-glucose (R00289, EC 2.7.7.9). Catalysed by UTP--glucose-1-phosphate uridylyltransferase: Tlie_0762.
- D-Glucose 1-phosphate <=> alpha-D-Glucose 6-phosphate (R00959, EC 5.4.2.2). Catalysed by phosphomannomutase / phosphoglucomutase: Tlie_1572.
